One subsystem of AGORA2 Ruminococcus gnavus ATCC 29149, a genome-scale metabolic model of Ruminococcus gnavus ATCC 29149, version 2.01: 12 reactions and 12 genes.

reaction | equation | compartment | EC | gene rule | PMID
ATP phosphoribosyltransferase | ATP + 5-Phospho-alpha-D-ribose 1-diphosphate -> Diphosphate + 1-(5-Phosphoribosyl)-ATP | cytosol | 2.4.2.17 | 411470.6.2153_1.peg or 411470.6.2154_2.peg | -
phosphoribosyl-ATP pyrophosphatase | H2O + 1-(5-Phosphoribosyl)-ATP -> H+ + Diphosphate + 1-(5-Phosphoribosyl)-AMP | cytosol | 3.6.1.31 | 411470.6.2150_5_4.peg | -
phosphoribosyl-AMP cyclohydrolase | H2O + 1-(5-Phosphoribosyl)-AMP -> 1-(5-Phosphoribosyl)-5-[(5-phosphoribosylamino)methylideneamino]imidazole-4-carboxamide | cytosol | 3.5.4.19 | 411470.6.2150_5_4.peg | -
1-(5-phosphoribosyl)-5-[(5-phosphoribosylamino)methylideneamino)imidazole-4-carboxamide isomerase | 1-(5-Phosphoribosyl)-5-[(5-phosphoribosylamino)methylideneamino]imidazole-4-carboxamide <-> 5-[(5-phospho-1-deoxyribulos-1-ylamino)methylideneamino]-1-(5-phosphoribosyl)imidazole-4-carboxamide | cytosol | 5.3.1.16 | 411470.6.3111_6.peg | -
Imidazole-glycerol-3-phosphate synthase | L-glutamine + 5-[(5-phospho-1-deoxyribulos-1-ylamino)methylideneamino]-1-(5-phosphoribosyl)imidazole-4-carboxamide -> 5-Amino-1-(5-Phospho-D-ribosyl)imidazole-4-carboxamide + D-erythro-1-(Imidazol-4-yl)glycerol 3-phosphate + L-glutamate + H+ | cytosol | 2.4.2.- | 411470.6.803_7.peg | -
imidazoleglycerol-phosphate dehydratase | D-erythro-1-(Imidazol-4-yl)glycerol 3-phosphate -> H2O + 3-(Imidazol-4-yl)-2-oxopropyl phosphate | cytosol | 4.2.1.19 | 411470.6.2151_8.peg | -
Histidinol-phosphate aminotransferase (EC 2.6.1.9) | 2-Oxoglutarate + L-Histidinol phosphate <-> L-glutamate + 3-(Imidazol-4-yl)-2-oxopropyl phosphate | cytosol | 2.6.1.9 | 411470.6.306_9.peg | -
histidinol-phosphatase | H2O + L-Histidinol phosphate -> L-Histidinol + phosphate | cytosol | 3.1.3.15 | 411470.6.1525_11.peg | -
histidinol dehydrogenase | H2O + L-Histidinol + 2 NAD+ -> 3 H+ + L-histidine + 2 NADH | cytosol | 1.1.1.23 | 411470.6.2152_15.peg | -
L-histidinol:NAD+ oxidoreductase | L-Histidinol + NAD+ <-> H+ + L-Histidinal + NADH | cytosol | - | 411470.6.peg.2152 | -
L-histidinal:NAD+ oxidoreductase | H2O + L-Histidinal + NAD+ -> 2 H+ + L-histidine + NADH | cytosol | - | 411470.6.peg.2152 | -
Imidazole Acetaldeyde Dehydrogenase | H2O + imidazole-4-acetaldehyde + NAD+ -> 2 H+ + imidazol-4-ylacetate + NADH | cytosol | 1.2.1.3 | 411470.6.peg.1312 or 411470.6.peg.3340 | -

Genes: 411470.6.2153_1.peg, 411470.6.2154_2.peg, 411470.6.2152_15.peg, 411470.6.peg.2152, 411470.6.1525_11.peg, 411470.6.306_9.peg, 411470.6.803_7.peg, 411470.6.2151_8.peg, 411470.6.peg.1312, 411470.6.peg.3340, 411470.6.2150_5_4.peg, 411470.6.3111_6.peg

Subsystem: Histidine metabolism